Pathway: Glycerolipid metabolism - Staphylococcus hsinchuensis
KEGG pathway shsi00561
Organism: Staphylococcus hsinchuensis (Prokaryotes > Bacteria > Bacilli > Staphylococcus)
The steps and any description are KEGG's general ones. This genome's genes are matched to them by orthology.
Only part of this genome's gene assignments is listed here.
Class: Metabolism > Lipid metabolism

## Reactions
- Glycerol => sn-Glycerol 3-phosphate. ATP + Glycerol <=> ADP + sn-Glycerol 3-phosphate (R00847, EC 2.7.1.30). Catalysed by glycerol kinase: glpK (QQM35_07795).
- Acyl phosphate + sn-Glycerol 3-phosphate => 1-Acyl-sn-glycerol 3-phosphate. Acyl phosphate + sn-Glycerol 3-phosphate <=> 1-Acyl-sn-glycerol 3-phosphate + Orthophosphate (R12241, EC 2.3.1.275). Catalysed by acyl phosphate:glycerol-3-phosphate acyltransferase: plsY (QQM35_08010).
- Diglucosyldiacylglycerol => Glycerophosphoglycoglycerolipid. Phosphatidylglycerol + Diglucosyldiacylglycerol <=> 1,2-Diacyl-sn-glycerol + Glycerophosphoglycoglycerolipid (R05081, EC 2.7.8.20). Catalysed by lipoteichoic acid synthase: ltaS (QQM35_05250).
- alpha-Kojibiosyldiacylglycerol => Glycerophosphoglycoglycerolipid. Phosphatidylglycerol + alpha-Kojibiosyldiacylglycerol <=> 1,2-Diacyl-sn-glycerol + Glycerophosphoglycoglycerolipid (R10849, EC 2.7.8.20). Catalysed by lipoteichoic acid synthase: ltaS.
- Glycerone => Glycerone phosphate. Phosphoenolpyruvate + Glycerone <=> Pyruvate + Glycerone phosphate (R01012, EC 2.7.1.121). Catalysed by phosphoenolpyruvate---glycerone phosphotransferase subunit DhaK: dhaK (QQM35_04935); phosphoenolpyruvate---glycerone phosphotransferase subunit DhaL: dhaL (QQM35_04940); phosphoenolpyruvate---glycerone phosphotransferase subunit DhaM: dhaM (QQM35_04945).
- D-Glycerate => 2-Phospho-D-glycerate. D-Glycerate + ATP <=> 2-Phospho-D-glycerate + ADP (R08572, EC 2.7.1.165). Catalysed by glycerate 2-kinase: QQM35_02270.
- Acyl-[acyl-carrier protein] => Acyl phosphate. Acyl-[acyl-carrier protein] + Orthophosphate <=> Acyl phosphate + Acyl-carrier protein (R12240, EC 2.3.1.274). Catalysed by phosphate acyltransferase: plsX (QQM35_07425).
